Solute transport > channels > VIC superfamily > voltage-gated potassium cation channel (TPK/KCO)
Petunia axillaris, MapMan bin assignment (PLAZA 5.0)

Identifier: 24.3.2.3
Parent bin: Solute transport > channels > VIC superfamily

Genes assigned to this bin (7):
Peaxi162Scf01164g00013, Peaxi162Scf00687g00610, Peaxi162Scf01544g00023, Peaxi162Scf00242g00023, Peaxi162Scf00079g00056, Peaxi162Scf00058g00202, Peaxi162Scf00020g02236
